Fatty acid biosynthesis in Gracilibacillus boraciitolerans JCM 21714

Class: Lipid metabolism. Proteins placed by automatic annotation (unreviewed entries).

Member: beta-ketoacyl-[acyl-carrier-protein] synthase III (EC 2.3.1.180); branched-chain beta-ketoacyl-[acyl-carrier-protein] synthase (EC 2.3.1.300). Genes: fabH (JCM21714_2692, W4VLE5)
  malonyl-[ACP] + acetyl-CoA + H(+) = 3-oxobutanoyl-[ACP] + CO2 + CoA [RHEA:12080]
  2-methylpropanoyl-CoA + malonyl-[ACP] + H(+) = 4-methyl-3-oxopentanoyl-[ACP] + CO2 + CoA [RHEA:42268]
  butanoyl-CoA + malonyl-[ACP] + H(+) = 3-oxohexanoyl-[ACP] + CO2 + CoA [RHEA:42248]
  3-methylbutanoyl-CoA + malonyl-[ACP] + H(+) = 5-methyl-3-oxohexanoyl-[ACP] + CO2 + CoA [RHEA:42272]
  hexanoyl-CoA + malonyl-[ACP] + H(+) = 3-oxooctanoyl-[ACP] + CO2 + CoA [RHEA:42256]
  propanoyl-CoA + malonyl-[ACP] + H(+) = 3-oxopentanoyl-[ACP] + CO2 + CoA [RHEA:42244]
  (2S)-2-methylbutanoyl-CoA + malonyl-[ACP] + H(+) = (4S)-4-methyl-3-oxohexanoyl-[ACP] + CO2 + CoA [RHEA:42276]
  heptanoyl-CoA + malonyl-[ACP] + H(+) = 3-oxononanoyl-[ACP] + CO2 + CoA [RHEA:42260]
  pentanoyl-CoA + malonyl-[ACP] + H(+) = 3-oxoheptanoyl-[ACP] + CO2 + CoA [RHEA:42252]
Member: 3-oxoacyl-[acyl-carrier-protein] reductase (EC 1.1.1.100). Genes: JCM21714_621 (W4VEN8)
  a (3R)-hydroxyacyl-[ACP] + NADP(+) = a 3-oxoacyl-[ACP] + NADPH + H(+) [RHEA:17397]
Other members. Genes: JCM21714_190 (W4VCV2), acpP (JCM21714_620, W4VES0)
